Organism: Carboxydothermus pertinax. Proteins placed by automatic annotation (unreviewed entries).

Other members. Genes: efp (cpu_08920, A0A1L8CU01)

Pathway: polypeptide chain elongation (protein biosynthesis) in Carboxydothermus pertinax.
